Phospholipid metabolism in Corynebacterium haematomassiliense

Class: Lipid metabolism. Proteins placed by automatic annotation (unreviewed entries).

Other members. Genes: pgsA (H0193_03670, A0A7W2I3D1)
